One subsystem of Gut microbiome atlas model msp_1842, a genome-scale metabolic model of unclassified Bacteroides (metagenomic species pangenome msp_1842): 5 reactions.
The model file names no subsystems; reactions are grouped by the subsystem or pathway that their identifiers have in BiGG, VMH, KEGG or MetaCyc, so a group may be only a fragment of its pathway.

- H2O + Acetyl-CoA + 3-Methyl-2-oxobutanoate -> CoA + H+ + 2-Isopropylmalate in the cytosol. 3-Carboxy-3-hydroxy-4-methylpentanoate 3-methyl-2-oxobutanoate-lyase (EC 2.3.3.13, 4.1.3.12), no gene assigned.
- NADPH + H+ + 2-Oxo-3-hydroxyisovalerate -> NADP + 2,3-Dihydroxy-isovalerate in the cytosol. (R)-2,3-Dihydroxy-3-methylbutanoate:NADP+ oxidoreductase (EC 1.1.1.86), no gene assigned.
- Pyruvate + H+ + 2-Oxobutyrate -> CO2 + 2-Aceto-2-hydroxybutanoate in the cytosol. 2-aceto-2-hydroxybutanoate synthase (EC 4.1.3.18), no gene assigned.
- 2-Aceto-2-hydroxybutanoate <-> (R)-3-Hydroxy-3-methyl-2-oxopentanoate in the cytosol. (S)-2-Aceto-2-hydroxybutanoate:NADP+ oxidoreductase (isomerizing) (EC 1.1.1.86, 5.4.99.3), no gene assigned.
- NADPH + H+ + (R)-3-Hydroxy-3-methyl-2-oxopentanoate -> NADP + 2,3-Dihydroxy-3-methylvalerate in the cytosol. (R)-2,3-Dihydroxy-3-methylpentanoate:NADP+ oxidoreductase (EC 1.1.1.86), no gene assigned.

Subsystem: Valine, leucine and isoleucine biosynthesis